# Predicted complex AZI2-BCL10-BIRC2-BIRC3 and others
Organism: Homo sapiens
Complex Portal accession: CPX-22476

Components:
1. TBKBP1 (TANK-binding kinase 1-binding protein 1, UniProt A7MCY6)
2. BCL10 (B-cell lymphoma/leukemia 10, UniProt O95999)
3. CXCL1 (Growth-regulated alpha protein, UniProt P09341)
4. CXCL2 (C-X-C motif chemokine 2, UniProt P19875)
5. CXCL3 (C-X-C motif chemokine 3, UniProt P19876)
6. TRAF2 (TNF receptor-associated factor 2, UniProt Q12933)
7. BIRC3 (Baculoviral IAP repeat-containing protein 3, UniProt Q13489)
8. BIRC2 (Baculoviral IAP repeat-containing protein 2, UniProt Q13490)
9. IKBKE (Inhibitor of nuclear factor kappa-B kinase subunit epsilon, UniProt Q14164)
10. TANK (TRAF family member-associated NF-kappa-B activator, UniProt Q92844)
11. AZI2 (5-azacytidine-induced protein 2, UniProt Q9H6S1)
12. DIABLO (Diablo IAP-binding mitochondrial protein, UniProt Q9NR28)
13. TBK1 (Serine/threonine-protein kinase TBK1, UniProt Q9UHD2)

hu.MAP: huMAP3_12680.1
Evidence: machine learning method evidence used in automatic assertion (ECO:0008004)